# Cell cycle organisation > mitosis and meiosis > chromosome segregation > centromere assembly and maintenance

Organism: Glycine max
Source: MapMan bin assignment (PLAZA 5.0)

Cell cycle organisation > mitosis and meiosis > chromosome segregation > centromere assembly and maintenance > chromosome passenger complex (CPC) (6):
LOC100775802, LOC100779146, LOC100790885, LOC100800111, LOC100807790, LOC100816990

Cell cycle organisation > mitosis and meiosis > chromosome segregation > centromere assembly and maintenance > centromere maintenance factor (GIP) (3):
- LOC100527900 (mitotic-spindle organizing protein 1B)
- Glyma.03G125300
- LOC100799119 (mitotic-spindle organizing protein 1B)

Cell cycle organisation > mitosis and meiosis > chromosome segregation > centromere assembly and maintenance > histone H3 variant (CENH3) (1):
LOC100811872

Cell cycle organisation > mitosis and meiosis > chromosome segregation > centromere assembly and maintenance > CENH3-recruitment factor (KNL2/Mis18) (2):
LOC100790080, LOC100793717

Identifier: 13.3.2.2
Parent bin: Cell cycle organisation > mitosis and meiosis > chromosome segregation
Child terms with annotated genes: Cell cycle organisation > mitosis and meiosis > chromosome segregation > centromere assembly and maintenance > chromosome passenger complex (CPC) (6); Cell cycle organisation > mitosis and meiosis > chromosome segregation > centromere assembly and maintenance > centromere maintenance factor (GIP) (3); Cell cycle organisation > mitosis and meiosis > chromosome segregation > centromere assembly and maintenance > histone H3 variant (CENH3) (1); Cell cycle organisation > mitosis and meiosis > chromosome segregation > centromere assembly and maintenance > CENH3-recruitment factor (KNL2/Mis18) (2)
